Pathway: Naphthalene degradation - Cellulomonas gilvus
KEGG pathway cga00626
Organism: Cellulomonas gilvus (Prokaryotes > Bacteria > Actinomycetota > Cellulomonas)
The steps and any description are KEGG's general ones. This genome's genes are matched to them by orthology.
Only part of this genome's gene assignments is listed here.
Class: Metabolism > Xenobiotics biodegradation and metabolism

[Reactions]
* 1-Hydroxymethylnaphthalene => 1-Naphthaldehyde. 1-Hydroxymethylnaphthalene + NAD+ <=> 1-Naphthaldehyde + NADH + H+ (R06917, EC 1.1.1.1). Catalysed by acetaldehyde dehydrogenase / alcohol dehydrogenase: Celgi_2487.
* (2-Naphthyl)methanol => 2-Naphthaldehyde. (2-Naphthyl)methanol + NAD+ <=> 2-Naphthaldehyde + NADH + H+ (R06927, EC 1.1.1.1). Catalysed by acetaldehyde dehydrogenase / alcohol dehydrogenase: Celgi_2487.
